# Vancomycin resistance - Marinomonas arctica
KEGG pathway mard01502
Organism: Marinomonas arctica (Prokaryotes > Bacteria > other Gammaproteobacteria > Marinomonas)
Projected from a reference pathway through KEGG orthologs, so not all of it need apply to this organism.
Class: Human Diseases > Drug resistance: antimicrobial

Vancomycin (VCM) is a glycopeptide antibiotic agent that inhibits the synthesis of peptidolgycan in the production of bacterial cell walls. It is active in most Gram-positive bacteria and acts by binding to the D-Ala-D-Ala C-terminus of pentapeptide, thus blocking the addition of subunits to the peptidoglycan backbone. The resistance to VCM was first described among enterococci in the late 1980s in Europe. Subsequently, vancomycin-resistant enteococci (VRE) have been observed in many countries. The genes encoding resistance are carried on plasmids that can tranfer themselves from cell to cell and on tranponsons that can jump from plamids to the chromosome. Up to now, at least six resistance operon types are characterized, namely VanA, VanB, VanC, VanD, VanE and VanG. The VanA and VanB operons are detected on plasmids or in the chromosome, whereas the rest are found in the chromosome. In addition, Streptomyces, which is non-pathogenic, non-glycopeptide-producing actinomycete, also shows high-level resistance to VCM. In Streptomyces, novel genes (vanK and vanJ) are characterized with no counterparts found in the resistance clusters of pathogenic bacteria. The expression of vancomycin resistance pathway is induced by the VanS-VanR two component system, and D-Ala-D-Lac or D-Ala-D-Ser dipsipeptides are formed in place of D-Ala-D-Ala dipeptide. Thus, VCM cannot bind to pentadepsipeptide[D-Lac] or pentadepsipeptide[D-Ser]. The D-Ala-D-Lac variation shows high levels of resistance to VCM, especially in VanA type, wheras the D-Ala-D-Ser variation shows low levels of resistance. The modified pepidoglycan can interact with cross-linking enzymes (PBPs), thus cell wall is successfully formed.

Genes
* IBG28_11905: D-alanine--D-alanine ligase [K01921; EC 6.3.2.4]
* alr (IBG28_17200): alanine racemase [K01775; EC 5.1.1.1]
* murF (IBG28_11935): UDP-N-acetylmuramoyl-tripeptide--D-alanyl-D-alanine ligase [K01929; EC 6.3.2.10]
* IBG28_11930: phospho-N-acetylmuramoyl-pentapeptide-transferase [K01000; EC 2.7.8.13]
* murG (IBG28_11915): undecaprenyldiphospho-muramoylpentapeptide beta-N-acetylglucosaminyltransferase [K02563; EC 2.4.1.227]
